Organism: Massilia cavernae. Proteins placed by automatic annotation (unreviewed entries).

Sub-pathway: 3-deoxy-D-manno-octulosonate from D-ribulose 5-phosphate
Step 2 of 3: 3-deoxy-8-phosphooctulonate synthase (EC 2.5.1.55). Genes: kdsA (D3872_19120, A0A418XGC0)
  D-arabinose 5-phosphate + phosphoenolpyruvate + H2O = 3-deoxy-alpha-D-manno-2-octulosonate-8-phosphate + phosphate [RHEA:14053]

Pathway: 3-deoxy-D-manno-octulosonate biosynthesis (carbohydrate biosynthesis) in Massilia cavernae.
